# Pantothenate and CoA biosynthesis - Leptotrichia shahii
KEGG pathway lsz00770
Organism: Leptotrichia shahii (Prokaryotes > Bacteria > Fusobacteriota > Leptotrichia)
Genes are placed on KEGG's reference pathway by orthology. The organism may not use every step.
Class: Metabolism > Metabolism of cofactors and vitamins

[Coenzyme A biosynthesis, pantothenate => CoA (module M00120, complete in this genome)]
1) Pantothenate => D-4'-Phosphopantothenate. ATP + Pantothenate <=> ADP + D-4'-Phosphopantothenate (R03018, EC 2.7.1.33). Catalysed by type III pantothenate kinase: JCM16776_1195.
2) D-4'-Phosphopantothenate => (R)-4'-Phosphopantothenoyl-L-cysteine. CTP + D-4'-Phosphopantothenate + L-Cysteine <=> CMP + Diphosphate + (R)-4'-Phosphopantothenoyl-L-cysteine (R04231, EC 6.3.2.5). Catalysed by phosphopantothenoylcysteine decarboxylase / phosphopantothenate---cysteine ligase: JCM16776_1563.
3) (R)-4'-Phosphopantothenoyl-L-cysteine => Pantetheine 4'-phosphate. (R)-4'-Phosphopantothenoyl-L-cysteine <=> Pantetheine 4'-phosphate + CO2 (R03269, EC 4.1.1.36). Catalysed by phosphopantothenoylcysteine decarboxylase / phosphopantothenate---cysteine ligase: JCM16776_1563.
4) Pantetheine 4'-phosphate <=> Dephospho-CoA. ATP + Pantetheine 4'-phosphate <=> Diphosphate + Dephospho-CoA (R03035, EC 2.7.7.3). Catalysed by pantetheine-phosphate adenylyltransferase: JCM16776_0874.
5) Dephospho-CoA => CoA. ATP + Dephospho-CoA <=> ADP + CoA (R00130, EC 2.7.1.24). Catalysed by dephospho-CoA kinase: coaE (JCM16776_1435).

[Further reactions]
L-Valine <=> 3-Methyl-2-oxobutanoic acid. L-Valine + 2-Oxoglutarate <=> 3-Methyl-2-oxobutanoic acid + L-Glutamate (R01214, EC 2.6.1.42). Catalysed by branched-chain amino acid aminotransferase: JCM16776_1656.
CoA + Apo-[acyl-carrier protein] => Acyl-carrier protein + Adenosine 3',5'-bisphosphate. CoA + Apo-[acyl-carrier protein] <=> Adenosine 3',5'-bisphosphate + Acyl-carrier protein (R01625, EC 2.7.8.7). Catalysed by holo-[acyl-carrier protein] synthase: JCM16776_1745.
Acyl-carrier protein => Pantetheine 4'-phosphate + Apo-[acyl-carrier protein]. Acyl-carrier protein + H2O <=> Pantetheine 4'-phosphate + Apo-[acyl-carrier protein] (R01623, EC 3.1.4.14). Catalysed by acyl carrier protein phosphodiesterase: JCM16776_1726.
Pyruvate => (S)-2-Acetolactate. (S)-2-Acetolactate + CO2 <=> 2 Pyruvate (R00226, EC 2.2.1.6). Catalysed by acetolactate synthase I/II/III large subunit: JCM16776_0340; acetolactate synthase I/III small subunit: JCM16776_0339.
(S)-2-Acetolactate => (R)-2,3-Dihydroxy-3-methylbutanoate. (R)-2,3-Dihydroxy-3-methylbutanoate + NADP+ <=> (S)-2-Acetolactate + NADPH + H+ (R04439, EC 1.1.1.86). Catalysed by ketol-acid reductoisomerase: JCM16776_0411.
(R)-2,3-Dihydroxy-3-methylbutanoate => 3-Methyl-2-oxobutanoic acid. (R)-2,3-Dihydroxy-3-methylbutanoate <=> 3-Methyl-2-oxobutanoic acid + H2O (R04441, EC 4.2.1.9). Catalysed by dihydroxy-acid dehydratase: JCM16776_0343.
Pantetheine => Pantetheine 4'-phosphate. ATP + Pantetheine <=> ADP + Pantetheine 4'-phosphate (R02971, EC 2.7.1.33). Catalysed by type III pantothenate kinase: JCM16776_1195.
N-((R)-Pantothenoyl)-L-cysteine => (R)-4'-Phosphopantothenoyl-L-cysteine. ATP + N-((R)-Pantothenoyl)-L-cysteine <=> ADP + (R)-4'-Phosphopantothenoyl-L-cysteine (R04391, EC 2.7.1.33). Catalysed by type III pantothenate kinase: JCM16776_1195.

[Modules complete in this genome]
Valine/isoleucine biosynthesis, pyruvate => valine / 2-oxobutanoate => isoleucine (M00019)
Coenzyme A biosynthesis, pantothenate => CoA (M00120)
